One subsystem of AGORA2 Victivallis vadensis MGYG HGUT 02473, a genome-scale metabolic model of Victivallis vadensis MGYG HGUT 02473, version 2.01: 11 reactions and 12 genes.

reaction | equation | compartment | EC | gene rule | PMID
ATP phosphoribosyltransferase | ATP + 5-Phospho-alpha-D-ribose 1-diphosphate -> Diphosphate + 1-(5-Phosphoribosyl)-ATP | cytosol | 2.4.2.17 | Victivallis_vadensis_MGYG_HGUT_02473__.RAST.CDS.841 | -
phosphoribosyl-ATP pyrophosphatase | H2O + 1-(5-Phosphoribosyl)-ATP -> H+ + Diphosphate + 1-(5-Phosphoribosyl)-AMP | cytosol | 3.6.1.31 | Victivallis_vadensis_MGYG_HGUT_02473__.RAST.CDS.842 and Victivallis_vadensis_MGYG_HGUT_02473__.RAST.CDS.1137 | -
phosphoribosyl-AMP cyclohydrolase | H2O + 1-(5-Phosphoribosyl)-AMP -> 1-(5-Phosphoribosyl)-5-[(5-phosphoribosylamino)methylideneamino]imidazole-4-carboxamide | cytosol | 3.5.4.19 | Victivallis_vadensis_MGYG_HGUT_02473__.RAST.CDS.842 and Victivallis_vadensis_MGYG_HGUT_02473__.RAST.CDS.1137 | -
1-(5-phosphoribosyl)-5-[(5-phosphoribosylamino)methylideneamino)imidazole-4-carboxamide isomerase | 1-(5-Phosphoribosyl)-5-[(5-phosphoribosylamino)methylideneamino]imidazole-4-carboxamide <-> 5-[(5-phospho-1-deoxyribulos-1-ylamino)methylideneamino]-1-(5-phosphoribosyl)imidazole-4-carboxamide | cytosol | 5.3.1.16 | Victivallis_vadensis_MGYG_HGUT_02473__.RAST.CDS.2245 | -
Imidazole-glycerol-3-phosphate synthase | L-glutamine + 5-[(5-phospho-1-deoxyribulos-1-ylamino)methylideneamino]-1-(5-phosphoribosyl)imidazole-4-carboxamide -> 5-Amino-1-(5-Phospho-D-ribosyl)imidazole-4-carboxamide + D-erythro-1-(Imidazol-4-yl)glycerol 3-phosphate + L-glutamate + H+ | cytosol | 2.4.2.- | (Victivallis_vadensis_MGYG_HGUT_02473__.RAST.CDS.3350 or Victivallis_vadensis_MGYG_HGUT_02473__.RAST.CDS.3277) and Victivallis_vadensis_MGYG_HGUT_02473__.RAST.CDS.2572 | -
imidazoleglycerol-phosphate dehydratase | D-erythro-1-(Imidazol-4-yl)glycerol 3-phosphate -> H2O + 3-(Imidazol-4-yl)-2-oxopropyl phosphate | cytosol | 4.2.1.19 | Victivallis_vadensis_MGYG_HGUT_02473__.RAST.CDS.1768 | -
Histidinol-phosphate aminotransferase (EC 2.6.1.9) | 2-Oxoglutarate + L-Histidinol phosphate <-> L-glutamate + 3-(Imidazol-4-yl)-2-oxopropyl phosphate | cytosol | 2.6.1.9 | unknown gene and Victivallis_vadensis_MGYG_HGUT_02473__.RAST.CDS.1279 | -
histidinol-phosphatase | H2O + L-Histidinol phosphate -> L-Histidinol + phosphate | cytosol | 3.1.3.15 | Victivallis_vadensis_MGYG_HGUT_02473__.RAST.CDS.1014 | -
L-histidinol:NAD+ oxidoreductase | L-Histidinol + NAD+ <-> H+ + L-Histidinal + NADH | cytosol | - | Victivallis_vadensis_MGYG_HGUT_02473__.RAST.CDS.2452 | -
L-histidinal:NAD+ oxidoreductase | H2O + L-Histidinal + NAD+ -> 2 H+ + L-histidine + NADH | cytosol | - | Victivallis_vadensis_MGYG_HGUT_02473__.RAST.CDS.2452 | -
Imidazole Acetaldeyde Dehydrogenase | H2O + imidazole-4-acetaldehyde + NAD+ -> 2 H+ + imidazol-4-ylacetate + NADH | cytosol | 1.2.1.3 | Victivallis_vadensis_MGYG_HGUT_02473__.RAST.CDS.2453 | -

Subsystem: Histidine metabolism